# Autophagy - animal - Delphinapterus leucas (beluga whale)
KEGG pathway dle04140
Organism: Delphinapterus leucas (beluga whale) (Eukaryotes > Animals > Mammals > Artiodactyla)
The steps and any description are KEGG's general ones. This genome's genes are matched to them by orthology.
Class: Cellular Processes > Transport and catabolism

Autophagy (or macroautophagy) is a cellular catabolic pathway involving in protein degradation, organelle turnover, and non-selective breakdown of cytoplasmic components, which is evolutionarily conserved among eukaryotes and exquisitely regulated. This progress initiates with production of the autophagosome, a double-membrane intracellular structure of reticular origin that engulfs cytoplasmic contents and ultimately fuses with lysosomes for cargo degradation. Autophagy is regulated in response to extra- or intracellular stress and signals such as starvation, growth factor deprivation and ER stress. Constitutive level of autophagy plays an important role in cellular homeostasis and maintains quality control of essential cellular components.

Interactions and regulation (reference wiring, genes placed by orthology)
The complex of IGF1R + INS activates IRS1 group (IRS1, IRS2, IRS4, 111181964 [IRS3]).
The complex of IGF1R + INS indirectly activates HRAS group (HRAS, KRAS, NRAS, MRAS, RRAS, RRAS2).
IRS1 group activates PIK3CA group (PIK3CA, PIK3CB, PIK3CD, PIK3R2, PIK3R3, PIK3R1).
PIK3CA group activates Phosphatidylinositol-3,4,5-trisphosphate by phosphorylation.
Phosphatidylinositol-3,4,5-trisphosphate activates PDPK1.
PDPK1 activates AKT1/AKT3/AKT2 by phosphorylation.
AKT1/AKT3/AKT2 inhibits the complex of TSC2 + TSC1 by phosphorylation.
The complex of TSC2 + TSC1 inhibits RHEB.
RHEB activates the complex of RPTOR + DEPTOR + MTOR + AKT1S1 + MLST8.
The complex of RPTOR + DEPTOR + MTOR + AKT1S1 + MLST8 activates IGBP1 and RPS6KB1/RPS6KB2.
The complex of RPTOR + DEPTOR + MTOR + AKT1S1 + MLST8 inhibits ULK1/ULK2 and ATG13 by phosphorylation.
RPS6KB1/RPS6KB2 indirectly inhibits IRS1 group.
IGBP1 activates PPP2CB/PPP2CA.
PPP2CB/PPP2CA inhibits ULK1/ULK2 by dephosphorylation.
ULK1/ULK2 activates ATG2B/ATG2A, RB1CC1, ATG13, BECN1/BECN2, AMBRA1 and SMCR8 by phosphorylation.
ULK1/ULK2 activates ATG14.
ULK1/ULK2 binds ATG101.
ATG13 activates ATG9A/ATG9B, ATG14 and VMP1.
ATG13 binds RB1CC1 and ATG101.
RB1CC1 activates ATG16L1/ATG16L2.
VMP1 activates BECN1/BECN2.
BECN1/BECN2 activates NRBF2/111175110 [NRBF2] and PIK3C3.
NRBF2/111175110 [NRBF2] activates PIK3C3.
PIK3C3 activates 1-Phosphatidyl-D-myo-inositol by phosphorylation.
ATG14 activates NRBF2/111175110 [NRBF2].
ATG14 binds BECN1/BECN2.
ATG2B/ATG2A binds WIPI2 group (WIPI2, WIPI1, WDR45, WDR45B).
WIPI2 group activates ATG16L1/ATG16L2.
AMBRA1 activates BECN1/BECN2 by phosphorylation.
AMBRA1 activates TRAF6.
TRAF6 activates ULK1/ULK2 by ubiquitination.
HRAS group indirectly activates PDPK1.
HRAS group activates RAF1.
RAF1 activates MAP2K1/MAP2K2 by phosphorylation.
MAP2K1/MAP2K2 activates MAPK1/MAPK3 by phosphorylation.
MAPK1/MAPK3 activates the complex of TSC2 + TSC1 by phosphorylation.
PTEN inhibits Phosphatidylinositol-3,4,5-trisphosphate by dephosphorylation.
DEPTOR inhibits MTOR.
The complex of TBK1 + TANK activates SMCR8 by phosphorylation.
The complex of C9orf72 + WDR41 + SMCR8 activates RAB8A/RAB39B.
RAB8A/RAB39B binds GDP.
RAB8A/RAB39B binds GTP.
RAB8A/RAB39B activates SQSTM1.
RAB1A activates C9orf72.
C9orf72 binds ULK1/ULK2, ATG13 and RB1CC1.
HIF1A indirectly activates DDIT4 and BNIP3.
BNIP3 inhibits RHEB and the complex of BCL2 + BCL2L1.
The complex of BCL2 + BCL2L1 inhibits BECN1/BECN2.
DDIT4 activates the complex of TSC2 + TSC1.
PRKCD activates MAPK10/MAPK9/MAPK8.
MAPK10/MAPK9/MAPK8 inhibits the complex of BCL2 + BCL2L1 by phosphorylation.
The complex of RRAGB/RRAGA + RRAGD/RRAGC activates the complex of RPTOR + DEPTOR + MTOR + AKT1S1 + MLST8.
MLST8 binds MTOR.
CAMKK2 activates PRKAA2/PRKAA1 by phosphorylation.
PRKAA2/PRKAA1 activates the complex of TSC2 + TSC1 by phosphorylation.
PRKAA2/PRKAA1 inhibits RPTOR by phosphorylation.
RPTOR binds MTOR.
MAP3K7 activates PRKAA2/PRKAA1 by phosphorylation.
PRKACA/PRKACB inhibits PRKAA2/PRKAA1, ULK1/ULK2, ATG13 and GABARAPL1 group (GABARAPL1, GABARAPL2, GABARAP, MAP1LC3C, MAP1LC3B, MAP1LC3A) by phosphorylation.
PRKACA/PRKACB activates AKT1S1 by phosphorylation.
AKT1S1 inhibits MTOR and RPTOR.
ITPR1 inhibits BECN1/BECN2.
TP53INP2 activates VMP1 and GABARAPL1 group.
STX17 activates ATG14.
SUPT20H/111175249 [SUPT20H] activates ATG9A/ATG9B.
SH3GLB1 activates UVRAG and ATG9A/ATG9B.
UVRAG indirectly inhibits ATG14.
UVRAG activates RUBCN and BECN1/BECN2.
RUBCN indirectly inhibits PIK3C3.
PRAP1 indirectly activates STK11.
STK11 activates PRKAA2/PRKAA1 by phosphorylation.
ERN1 indirectly activates MAPK10/MAPK9/MAPK8.
EIF2AK3 phosphorylates EIF2S1.
EIF2AK4 phosphorylates EIF2S1.
DAPK3/DAPK1/DAPK2 activates BECN1/BECN2 by phosphorylation.
BAD inhibits the complex of BCL2 + BCL2L1.
HMGB1 activates BECN1/BECN2.
PIK3R4 activates PIK3C3.
MTMR3/MTMR4 inhibits 1-Phosphatidyl-1D-myo-inositol 3-phosphate by dephosphorylation.
1-Phosphatidyl-1D-myo-inositol 3-phosphate activates WIPI2 group and ZFYVE1/111170925 [ZFYVE1].
MTMR14 inhibits 1-Phosphatidyl-1D-myo-inositol 3-phosphate by dephosphorylation.
ATG7 activates ATG12 and GABARAPL1 group.
ATG12 binds ATG5.
ATG10 activates ATG12.
ATG16L1/ATG16L2 binds the complex of ATG5 + ATG12.
RAB33B activates ATG16L1/ATG16L2.
The complex of ATG12 + ATG5 + ATG16L1/ATG16L2 activates ATG3.
The complex of ATG12 + ATG5 + ATG16L1/ATG16L2 indirectly activates GABARAPL1 group.
ATG3 activates GABARAPL1 group.
PRKCQ indirectly activates GABARAPL1 group.
ATG4A group (ATG4A, ATG4D, ATG4B, ATG4C) activates GABARAPL1 group.
CFLAR inhibits ATG3.
Phosphatidylethanolamine binds GABARAPL1 group.
GABARAPL1 group binds SQSTM1 group (SQSTM1, NBR1, OPTN, CALCOCO2, TAX1BP1, WDFY3).
SQSTM1 group binds UBA52/RPS27A/UBC.
STX17 binds SNAP29.
SNAP29 binds VAMP8.
YKT6 binds SNAP29.
SNAP29 binds STX7.
GABARAPL1 group binds EPG5, PLEKHM1, VPS11 group (VPS11, VPS16, VPS18, VPS33A, VPS39, VPS41), BIRC6 and GORASP1/GORASP2.
EPG5 binds RAB7A/RAB7B.
GORASP1/GORASP2 binds LAMP2/LAMP1.
VPS11 group binds RAB7A/RAB7B.
PLEKHM1 binds RAB7A/RAB7B.

Genes
MTMR3 (111162747): myotubularin-related protein 3 isoform X1 [K18082; EC 3.1.3.48, 3.1.3.64, 3.1.3.95]
SNAP29 (111162998): synaptosomal-associated protein 29 [K08509]
MAPK1 (111163022): mitogen-activated protein kinase 1 isoform X1 [K04371; EC 2.7.11.24]
C9orf72 (111163140): guanine nucleotide exchange C9orf72 homolog isoform X1 [K23609]
MTMR4 (111163628): myotubularin-related protein 4 isoform X1 [K18082; EC 3.1.3.48, 3.1.3.64, 3.1.3.95]
VMP1 (111163666): vacuole membrane protein 1 [K21248]
RRAGD (111163693): ras-related GTP-binding protein D [K16186]
RPS6KB1 (111163760): ribosomal protein S6 kinase beta-1 isoform X1 [K04688; EC 2.7.11.1]
MAP3K7 (111163761): mitogen-activated protein kinase kinase kinase 7 isoform X1 [K04427; EC 2.7.11.25]
ATG5 (111164094): autophagy protein 5 isoform X1 [K08339]
RAB33B (111164867): ras-related protein Rab-33B [K07920]
DEPTOR (111165214): DEP domain-containing mTOR-interacting protein isoform X1 [K20402]
RRAS2 (111165229): ras-related protein R-Ras2 [K07830]
VAMP8 (111165420): vesicle-associated membrane protein 8 [K08512]
ATG4A (111165750): cysteine protease ATG4A isoform X1 [K08342; EC 3.4.22.-]
IRS4 (111165800): insulin receptor substrate 4 isoform X1 [K17446]
STX7 (111165808): syntaxin-7 isoform X1 [K08488]
RB1CC1 (111165862): RB1-inducible coiled-coil protein 1 isoform X1 [K17589]
MAP2K2 (111165994): dual specificity mitogen-activated protein kinase kinase 2 isoform X1 [K04369; EC 2.7.12.2]
ATG4D (111166006): cysteine protease ATG4D isoform X1 [K08342; EC 3.4.22.-]
DAPK3 (111166101): death-associated protein kinase 3 [K08803; EC 2.7.11.1]
NBR1 (111166273): next to BRCA1 gene 1 protein-like [K17987]
CALCOCO2 (111166325): calcium-binding and coiled-coil domain-containing protein 2 [K21348]
BECN1 (111166353): beclin-1 isoform X1 [K08334]
RAB8A (111166597): ras-related protein Rab-8A [K07901]
UBA52 (111166602): ubiquitin-60S ribosomal protein L40 [K02927]
PIK3R2 (111166652): phosphatidylinositol 3-kinase regulatory subunit beta [K02649]
PRKACA (111166674): cAMP-dependent protein kinase catalytic subunit alpha [K04345; EC 2.7.11.11]
111166812: cathepsin L1 isoform X1 [K01365; EC 3.4.22.15]
CTSL (111166814): cathepsin L1 [K01365; EC 3.4.22.15]
DAPK1 (111166847): death-associated protein kinase 1 isoform X1 [K08803; EC 2.7.11.1]
VPS11 (111167411): vacuolar protein sorting-associated protein 11 homolog isoform X1 [K20179]
NRBF2 (111167604): nuclear receptor-binding factor 2 [K21246]
ULK2 (111167760): serine/threonine-protein kinase ULK2 isoform X1 [K08269; EC 2.7.11.1]
SMCR8 (111167764): guanine nucleotide exchange protein SMCR8 [K23611]
IGBP1 (111167782): immunoglobulin-binding protein 1 isoform X1 [K17606]
WDFY3 (111168085): WD repeat and FYVE domain-containing protein 3 isoform X1 [K22262]
MAPK10 (111168108): mitogen-activated protein kinase 10 isoform X1 [K04440; EC 2.7.11.24]
PIK3R4 (111168155): phosphoinositide 3-kinase regulatory subunit 4 [K08333; EC 2.7.11.1]
EPG5 (111168218): ectopic P granules protein 5 homolog isoform X2 [K23883]
LAMP2 (111168230): lysosome-associated membrane glycoprotein 2 isoform X1 [K06528]
RAB7A (111168801): ras-related protein Rab-7a [K07897; EC 3.6.5.2]
PIK3C3 (111168878): phosphatidylinositol 3-kinase catalytic subunit type 3 isoform X1 [K00914; EC 2.7.1.137]
RAF1 (111168973): RAF proto-oncogene serine/threonine-protein kinase isoform X1 [K04366; EC 2.7.11.1]
ATG7 (111168983): ubiquitin-like modifier-activating enzyme ATG7 isoform X1 [K08337]
SQSTM1 (111169258): sequestosome-1 [K14381]
MAPK9 (111169265): mitogen-activated protein kinase 9 isoform X1 [K04440; EC 2.7.11.24]
RRAGB (111169412): ras-related GTP-binding protein B isoform X1 [K16185]
GORASP1 (111169463): Golgi reassembly-stacking protein 1 isoform X3 [K26797]
WDR45 (111169487): WD repeat domain phosphoinositide-interacting protein 4 isoform X1 [K22991]
MAPK8 (111169895): mitogen-activated protein kinase 8 isoform X1 [K04440; EC 2.7.11.24]
MTMR14 (111169980): myotubularin-related protein 14 isoform X1 [K18086; EC 3.1.3.64, 3.1.3.95]
PLEKHM1 (111170189): pleckstrin homology domain-containing family M member 1 isoform X1 [K23282]
CTSD (111170294): cathepsin D [K01379; EC 3.4.23.5]
HRAS (111170340): GTPase HRas isoform X1 [K02833]
WIPI2 (111170348): WD repeat domain phosphoinositide-interacting protein 2 isoform X1 [K17908]
STK11 (111170524): serine/threonine-protein kinase STK11 isoform X1 [K07298; EC 2.7.11.1]
RAB39B (111170751): ras-related protein Rab-39B [K07925]
111170925: zinc finger FYVE domain-containing protein 1 [K17603]
CFLAR (111171724): CASP8 and FADD-like apoptosis regulator isoform X1 [K04724]
ATG9A (111171842): autophagy-related protein 9A isoform X1 [K17907]
IRS1 (111171885): insulin receptor substrate 1 [K16172]
ATG16L1 (111171948): autophagy-related protein 16-1 isoform X1 [K17890]
RUBCN (111171963): run domain Beclin-1-interacting and cysteine-rich domain-containing protein isoform X1 [K19330]
ATG4B (111172017): cysteine protease ATG4B [K08342; EC 3.4.22.-]
PRAP1 (111172161): proline-rich acidic protein 1 isoform X1 [K21250]
BNIP3 (111172181): BCL2/adenovirus E1B 19 kDa protein-interacting protein 3 [K15464]
PTEN (111172530): phosphatidylinositol 3,4,5-trisphosphate 3-phosphatase and dual-specificity protein phosphatase PTEN isoform X1 [K01110; EC 3.1.3.16, 3.1.3.48, 3.1.3.67]
TANK (111172792): TRAF family member-associated NF-kappa-B activator isoform X1 [K12650]
GORASP2 (111172852): Golgi reassembly-stacking protein 2 isoform X1 [K26797]
EIF2S1 (111173047): eukaryotic translation initiation factor 2 subunit 1 [K03237]
HIF1A (111173087): hypoxia-inducible factor 1-alpha isoform X1 [K08268]
ATG14 (111173130): beclin 1-associated autophagy-related key regulator isoform X2 [K17889]
PPP2CB (111173481): serine/threonine-protein phosphatase 2A catalytic subunit beta isoform [K04382; EC 3.1.3.16]
TBK1 (111173795): serine/threonine-protein kinase TBK1 [K05410; EC 2.7.11.10]
PIK3CA (111173839): phosphatidylinositol 4,5-bisphosphate 3-kinase catalytic subunit alpha isoform [K00922; EC 2.7.1.153]
ATG101 (111173978): autophagy-related protein 101 [K19730]
ITPR1 (111174169): inositol 1,4,5-trisphosphate receptor type 1 isoform X1 [K04958]
PRKCD (111174287): protein kinase C delta type isoform X1 [K06068; EC 2.7.11.13]
RRAGA (111174694): ras-related GTP-binding protein A [K16185]
BIRC6 (111174900): LOW QUALITY PROTEIN: baculoviral IAP repeat-containing protein 6 [K10586; EC 2.3.2.23]
111175110: nuclear receptor-binding factor 2-like [K21246]
HMGB1 (111175202): high mobility group protein B1 [K10802]
111175249: transcription factor SPT20 homolog isoform X5 [K21245]
SUPT20H (111175250): transcription factor SPT20 homolog isoform X7 [K21245]
RRAGC (111175614): ras-related GTP-binding protein C [K16186]
PIK3R3 (111175760): phosphatidylinositol 3-kinase regulatory subunit gamma isoform X1 [K02649]
PRKAA2 (111175861): 5'-AMP-activated protein kinase catalytic subunit alpha-2 isoform X1 [K07198; EC 2.7.11.31]
AKT1 (111176008): RAC-alpha serine/threonine-protein kinase isoform X1 [K04456; EC 2.7.11.1]
ATG2B (111176104): autophagy-related protein 2 homolog B isoform X1 [K17906]
ZFYVE1 (111176290): zinc finger FYVE domain-containing protein 1 [K17603]
LAMP1 (111176362): lysosome-associated membrane glycoprotein 1 [K06528]
IRS2 (111176387): insulin receptor substrate 2 [K07187]
RHEB (111176675): GTP-binding protein Rheb [K07208]
GABARAPL1 (111176756): gamma-aminobutyric acid receptor-associated protein-like 1 [K08341]
KRAS (111176851): GTPase KRas [K07827]
TSC1 (111177090): hamartin [K07206]
BECN2 (111177424): beclin-2 [K08334]
MAP1LC3C (111177426): microtubule-associated proteins 1A/1B light chain 3C [K10435]
AKT3 (111177559): RAC-gamma serine/threonine-protein kinase [K04456; EC 2.7.11.1]
DAPK2 (111177698): death-associated protein kinase 2 isoform X1 [K08803; EC 2.7.11.1]
MAP2K1 (111177745): dual specificity mitogen-activated protein kinase kinase 1 [K04368; EC 2.7.12.2]
PRKCQ (111177982): protein kinase C theta type isoform X1 [K18052; EC 2.7.11.13]
OPTN (111178074): optineurin isoform X1 [K19946]
SH3GLB1 (111178356): endophilin-B1 isoform X1 [K11248]
PRKACB (111178380): cAMP-dependent protein kinase catalytic subunit beta isoform X1 [K04345; EC 2.7.11.11]
ATG4C (111178473): cysteine protease ATG4C [K08342; EC 3.4.22.-]
MRAS (111179228): ras-related protein M-Ras isoform X1 [K07831]
PIK3CB (111179235): phosphatidylinositol 4,5-bisphosphate 3-kinase catalytic subunit beta isoform isoform X1 [K00922; EC 2.7.1.153]
MAP1LC3B (111179417): microtubule-associated proteins 1A/1B light chain 3B [K10435]
GABARAPL2 (111179501): gamma-aminobutyric acid receptor-associated protein-like 2 isoform X1 [K08341]
TRAF6 (111179772): TNF receptor-associated factor 6 isoform X1 [K03175; EC 2.3.2.27]
NRAS (111179996): GTPase NRas [K07828]
BCL2 (111180199): apoptosis regulator Bcl-2 [K02161]
TAX1BP1 (111180241): tax1-binding protein 1 [K21347]
AKT1S1 (111180592): proline-rich AKT1 substrate 1 isoform X1 [K16184]
RRAS (111180612): ras-related protein R-Ras isoform X1 [K07829]
AKT2 (111180855): RAC-beta serine/threonine-protein kinase [K04456; EC 2.7.11.1]
VPS39 (111181700): vam6/Vps39-like protein isoform X1 [K20183]
VPS18 (111181727): vacuolar protein sorting-associated protein 18 homolog [K20181]
EIF2AK4 (111181760): eIF-2-alpha kinase GCN2 [K16196; EC 2.7.11.1]
111181964: insulin receptor substrate 3 [K17445]
MAPK3 (111182181): mitogen-activated protein kinase 3 [K04371; EC 2.7.11.24]
PPP2CA (111182447): serine/threonine-protein phosphatase 2A catalytic subunit alpha isoform [K04382; EC 3.1.3.16]
ERN1 (111182623): serine/threonine-protein kinase/endoribonuclease IRE1 [K08852; EC 2.7.11.1, 3.1.26.-]
WDR45B (111182653): WD repeat domain phosphoinositide-interacting protein 3 isoform X1 [K22991]
RPTOR (111182724): regulatory-associated protein of mTOR isoform X1 [K07204]
WIPI1 (111182905): WD repeat domain phosphoinositide-interacting protein 1 isoform X1 [K17908]
ATG9B (111183200): LOW QUALITY PROTEIN: autophagy-related protein 9B [K17907]
ATG12 (111183460): ubiquitin-like protein ATG12 isoform X1 [K08336]
DDIT4 (111183491): DNA damage-inducible transcript 4 protein [K08270]
INS (111183606): insulin isoform X1 [K04526]
RPS6KB2 (111183673): ribosomal protein S6 kinase beta-2 isoform X1 [K04688; EC 2.7.11.1]
ATG2A (111183789): autophagy-related protein 2 homolog A isoform X1 [K17906]
BAD (111183810): bcl2-associated agonist of cell death [K02158]
ATG13 (111183977): autophagy-related protein 13 isoform X1 [K08331]
AMBRA1 (111183981): activating molecule in BECN1-regulated autophagy protein 1 isoform X1 [K17985]
TP53INP2 (111184250): tumor protein p53-inducible nuclear protein 2 isoform X1 [K21247]
MAP1LC3A (111184255): microtubule-associated proteins 1A/1B light chain 3A [K10435]
BCL2L1 (111184326): bcl-2-like protein 1 isoform X1 [K04570]
VPS16 (111184376): vacuolar protein sorting-associated protein 16 homolog isoform X1 [K20180]
VPS41 (111184485): vacuolar protein sorting-associated protein 41 homolog isoform X1 [K20184]
YKT6 (111184515): synaptobrevin homolog YKT6 isoform X1 [K08516]
ATG10 (111184694): ubiquitin-like-conjugating enzyme ATG10 [K17888]
RAB7B (111184757): ras-related protein Rab-7b isoform X1 [K07898]
ATG16L2 (111184827): autophagy-related protein 16-2 isoform X1 [K20868]
UVRAG (111184881): UV radiation resistance-associated gene protein [K21249]
WDR41 (111185160): WD repeat-containing protein 41 isoform X1 [K23610]
TSC2 (111185176): tuberin isoform X1 [K07207]
MLST8 (111185183): target of rapamycin complex subunit LST8 isoform X3 [K08266]
PDPK1 (111185202): 3-phosphoinositide-dependent protein kinase 1 isoform X1 [K06276; EC 2.7.11.1]
CTSB (111185365): cathepsin B isoform X1 [K01363; EC 3.4.22.1]
GABARAP (111185712): gamma-aminobutyric acid receptor-associated protein [K08341]
PIK3R1 (111185984): phosphatidylinositol 3-kinase regulatory subunit alpha isoform X1 [K02649]
RPS27A (111186557): ubiquitin-40S ribosomal protein S27a [K02977]
RAB1A (111186598): ras-related protein Rab-1A [K07874]
ULK1 (111186827): serine/threonine-protein kinase ULK1 isoform X1 [K21357; EC 2.7.11.1]
CAMKK2 (111186858): calcium/calmodulin-dependent protein kinase kinase 2 isoform X1 [K07359; EC 2.7.11.17]
VPS33A (111186883): vacuolar protein sorting-associated protein 33A isoform X1 [K20182]
UBC (111186930): polyubiquitin-C [K08770]
PRKAA1 (111187179): 5'-AMP-activated protein kinase catalytic subunit alpha-1 isoform X1 [K07198; EC 2.7.11.31]
PIK3CD (111187262): phosphatidylinositol 4,5-bisphosphate 3-kinase catalytic subunit delta isoform [K00922; EC 2.7.1.153]
MTOR (111187265): serine/threonine-protein kinase mTOR isoform X1 [K07203; EC 2.7.11.1]
IGF1R (111187347): insulin-like growth factor 1 receptor isoform X1 [K05087; EC 2.7.10.1]
EIF2AK3 (111187362): eukaryotic translation initiation factor 2-alpha kinase 3 isoform X1 [K08860; EC 2.7.11.1]
ATG3 (111187985): ubiquitin-like-conjugating enzyme ATG3 [K08343]
STX17 (111188044): syntaxin-17 isoform X1 [K08491]

Compounds on the reference map, across all species
GDP; GTP; Phosphatidylethanolamine; 1-Phosphatidyl-D-myo-inositol; 1-Phosphatidyl-1D-myo-inositol 3-phosphate; Phosphatidylinositol-3,4,5-trisphosphate

Related pathways
MAPK signaling pathway; Protein processing in endoplasmic reticulum; Lysosome; mTOR signaling pathway; AMPK signaling pathway; Insulin signaling pathway
